MapMan bin: Protein biosynthesis > translation initiation > mRNA loading > eIF-iso4F unwinding complex
Species: Hordeum vulgare
Database: MapMan bin assignment (PLAZA 5.0)
Identifier: 17.4.2.4
Parent bin: Protein biosynthesis > translation initiation > mRNA loading
Child terms with annotated genes: Protein biosynthesis > translation initiation > mRNA loading > eIF-iso4F unwinding complex > component eIF-iso4E (1); Protein biosynthesis > translation initiation > mRNA loading > eIF-iso4F unwinding complex > component eIF-iso4G (1)

Protein biosynthesis > translation initiation > mRNA loading > eIF-iso4F unwinding complex > component eIF-iso4E (1):
Horvu_MOREX_1H01G248000

Protein biosynthesis > translation initiation > mRNA loading > eIF-iso4F unwinding complex > component eIF-iso4G (1):
Horvu_MOREX_2H01G521200
